MapMan bin: Cytoskeleton organisation > microfilament network > myosin microfilament-based motor protein activities
Species: Aquilegia oxysepala
Database: MapMan bin assignment (PLAZA 5.0)
Identifier: 20.2.4
Parent bin: Cytoskeleton organisation > microfilament network
Child terms with annotated genes: Cytoskeleton organisation > microfilament network > myosin microfilament-based motor protein activities > class XI myosin (7); Cytoskeleton organisation > microfilament network > myosin microfilament-based motor protein activities > class VIII myosin (3); Cytoskeleton organisation > microfilament network > myosin microfilament-based motor protein activities > myosin receptor (MyoB) (4); Cytoskeleton organisation > microfilament network > myosin microfilament-based motor protein activities > myosin adaptor protein (MadA) (2); Cytoskeleton organisation > microfilament network > myosin microfilament-based motor protein activities > myosin adaptor protein (MadB) (4)

Cytoskeleton organisation > microfilament network > myosin microfilament-based motor protein activities > class XI myosin (7):
Aqoxy1G02207 Aqoxy7G01124 Aqoxy2G03590 Aqoxy2G03811 Aqoxy7G04126 Aqoxy5G00293 Aqoxy2G00524

Cytoskeleton organisation > microfilament network > myosin microfilament-based motor protein activities > class VIII myosin (3):
Aqoxy1G02794, Aqoxy3G04316, Aqoxy4G01409

Cytoskeleton organisation > microfilament network > myosin microfilament-based motor protein activities > myosin receptor (MyoB) (4):
Aqoxy3G03185, Aqoxy5G00304, Aqoxy3G04087, Aqoxy2G03578

Cytoskeleton organisation > microfilament network > myosin microfilament-based motor protein activities > myosin adaptor protein (MadA) (2):
Aqoxy2G03332, Aqoxy4G03312

Cytoskeleton organisation > microfilament network > myosin microfilament-based motor protein activities > myosin adaptor protein (MadB) (4):
Aqoxy1G02906, Aqoxy3G02577, Aqoxy4G02233, Aqoxy7G02458
